Unsaturated Fatty Acid biosynthesis in Oryza glaberrima

Organism: Oryza glaberrima. PlantSEED functional roles with their genes and reactions; genes were assigned by protein similarity to curated Arabidopsis enzymes.

3-hydroxyacyl-[acyl-carrier-protein] dehydratase, FabZ form (EC 4.2.1.59)
  genes: LOC127774514 (ORGLA05G0153800), ORGLA08G0057200
  R-3-hydroxy-cis-vaccenoyl-ACPs <=> H2O + a cis-vaccen-2-enoyl-[acp]
  (R)-3-Hydroxydecanoyl-[acyl-carrier protein] <=> H2O + Trans-D2-decenoyl-ACPs
  R-3-Hydroxypalmitoyl-ACPs <=> H2O + H+ + (2E)-Hexadecenoyl-[acp]
  D-3-Hydroxydodecanoyl-[acp] <=> H2O + (2E)-Dodecenoyl-[acp]
  3-Hydroxy-octanoyl-ACPs <=> H2O + (2E)-Octenoyl-[acp]
  D-3-Hydroxyhexanoyl-[acp] <=> H2O + (2E)-Hexenoyl-[acp]
  Beta-3-hydroxybutyryl-ACPs <=> H2O + Crotonyl-ACPs
  HMA <=> H2O + (2E)-Tetradecenoyl-[acp]
  R-3-hydroxystearoyl-ACPs <=> H2O + (2E)-Octadecenoyl-[acp]
3-oxoacyl-[acyl-carrier protein] reductase (EC 1.1.1.100)
  genes: ORGLA02G0342400, LOC127761020 (ORGLA03G0390000), ORGLA04G0068700
  NADP + (R)-3-Hydroxydecanoyl-[acyl-carrier protein] <=> NADPH + H+ + 3-oxodecanoyl-acp
  NADP + R-3-hydroxy-cis-vaccenoyl-ACPs <=> NADPH + H+ + 3-oxo-cis-vaccenoyl-ACPs
  NADPH + H+ + Acetoacetyl-ACP <=> NADP + Beta-3-hydroxybutyryl-ACPs
  NADP + D-3-Hydroxydodecanoyl-[acp] <=> NADPH + 3-oxododecanoyl-acp
  NADP + R-3-hydroxystearoyl-ACPs <=> NADPH + H+ + 3-Oxostearoyl-[acp]
  NADP + D-3-Hydroxyhexanoyl-[acp] <=> NADPH + 3-Oxohexanoyl-[acp]
  NADP + 3-Hydroxy-octanoyl-ACPs <=> NADPH + H+ + 3-oxooctanoyl-acp
  NADP + HMA <=> NADPH + 3-oxotetradecanoyl-acp
  NADP + R-3-Hydroxypalmitoyl-ACPs <=> NADPH + H+ + 3-oxohexadecanoyl-acp
Oleoyl-[acyl carrier protein] thioesterase (EC 3.1.2.14)
  genes: ORGLA02G0220900, LOC127777096 (ORGLA06G0028000), LOC127777753 (ORGLA06G0165400), LOC127784452 (ORGLA09G0120700), LOC127754549 (ORGLA11G0176400)
  H2O + H+ + Oleoyl-ACPs <=> Oleate + ACP
  H2O + Cis-vaccenoyl-ACPs <=> H+ + ACP + (Z)-11-octadecenoic acid
3-oxoacyl-[acyl-carrier-protein] synthase, KASII (EC 2.3.1.179)
  genes: ORGLA07G0170600
  2 H+ + Malonyl-CoA + Palmitoyl-ACP <=> CoA + CO2 + 3-Oxostearoyl-[acp]

Class: Fatty acids

MetaCyc pathways covered: palmitoleate biosynthesis II (plants and bacteria); cis-vaccenate biosynthesis